Phenylacetate degradation in Pseudomonas nicosulfuronedens

Class: Aromatic compound metabolism. Proteins placed by automatic annotation (unreviewed entries).

Member: phenylacetate--CoA ligase (EC 6.2.1.30). Genes: paaF (FAS41_15885, A0A5R9R034)
  2-phenylacetate + ATP + CoA = phenylacetyl-CoA + AMP + diphosphate [RHEA:20956]
